3-deoxy-D-manno-octulosonate biosynthesis in Hymenobacter lapidiphilus

Class: Carbohydrate biosynthesis. Proteins placed by automatic annotation (unreviewed entries).

Sub-pathway: 3-deoxy-D-manno-octulosonate from D-ribulose 5-phosphate
Step 2 of 3: 3-deoxy-8-phosphooctulonate synthase (EC 2.5.1.55). Genes: kdsA (HW554_16225, A0A7Y7PRP4)
  D-arabinose 5-phosphate + phosphoenolpyruvate + H2O = 3-deoxy-alpha-D-manno-2-octulosonate-8-phosphate + phosphate [RHEA:14053]
